1,6-anhydro-N-acetylmuramate degradation in Hyphomonas neptunium ATCC 15444

Class: Amino-sugar metabolism. Proteins placed by automatic annotation (unreviewed entries).

Member: anhydro-N-acetylmuramic acid kinase (EC 2.7.1.170). Genes: anmK (HNE_2624, Q0BYY0)
  1,6-anhydro-N-acetyl-beta-muramate + ATP + H2O = N-acetyl-D-muramate 6-phosphate + ADP + H(+) [RHEA:24952]
